Valine, leucine and isoleucine biosynthesis in Desulfatibacillum alkenivorans (strain AK-01)
Subsystem of Path2Models BMID000000140925, a genome-scale metabolic model of Desulfatibacillum alkenivorans (strain AK-01). It holds 24 reactions and 24 genes.
The model assigns no subsystems; reactions are grouped by the KEGG pathway of their KEGG reaction, so a group may be only a fragment of its pathway. Arrows are two-way because the pipeline did not curate directions.

1. R03898, EC 4.2.1.35
   H2O + citraconate(2-) <-> D-erythro-3-methylmalate(2-)  (intracellular)
   Genes: Dalk_0180 or Dalk_0181

2. (2R,3S)-3-methylmalate:NAD+ oxidoreductase, EC 1.1.1.85, 1.1.1.n5
   NADH(2-) + CO(2) + 2-oxobutanoate <-> D-erythro-3-methylmalate(2-) + NAD(+)  (intracellular)
   Genes: Dalk_1240

3. 3-Isopropylmalate:NAD+ oxidoreductase, EC 1.1.1.85
   H(+) + NADH(2-) + (2S)-2-isopropyl-3-oxosuccinate(2-) <-> NAD(+) + (2R,3S)-3-isopropylmalate(2-)  (intracellular)
   Genes: Dalk_1240

4. 3-Isopropylmalate hydro-lyase, EC 4.2.1.33
   (2R,3S)-3-isopropylmalate(2-) <-> 2-isopropylmaleate(2-) + H2O  (intracellular)
   Genes: Dalk_0180 or Dalk_0181 or MetaCyc_GHP2_180_MONOMER or MetaCyc_GHP2_181_MONOMER

5. 2-Isopropylmalate hydro-lyase, EC 4.2.1.33
   (2S)-2-isopropylmalate(2-) <-> 2-isopropylmaleate(2-) + H2O  (intracellular)
   Genes: Dalk_0180 or Dalk_0181 or MetaCyc_GHP2_180_MONOMER or MetaCyc_GHP2_181_MONOMER

6. L-leucine:NAD+ oxidoreductase (deaminating), EC 1.4.1.9
   H(+) + NADH(2-) + NH4(+) + 4-methyl-2-oxopentanoate <-> L-leucine zwitterion + H2O + NAD(+)  (intracellular)
   Genes: Dalk_0389 or Dalk_1230

7. L-Leucine:2-oxoglutarate aminotransferase, EC 2.6.1.42, 2.6.1.6, 2.6.1.67
   4-methyl-2-oxopentanoate + L-glutamate <-> L-leucine zwitterion + 2-oxoglutarate  (intracellular)
   Genes: Dalk_0389 or Dalk_1230 or MetaCyc_GHP2_391_MONOMER

8. L-Valine:2-oxoglutarate aminotransferase, EC 2.6.1.42, 2.6.1.6
   3-methyl-2-oxobutanoate + L-glutamate <-> L-valine zwitterion + 2-oxoglutarate  (intracellular)
   Genes: Dalk_0389 or Dalk_1230 or MetaCyc_GHP2_391_MONOMER

9. L-Isoleucine:2-oxoglutarate aminotransferase, EC 2.6.1.42, 2.6.1.67
   2-oxoglutarate + L-isoleucine zwitterion <-> (S)-3-methyl-2-oxovalerate + L-glutamate  (intracellular)
   Genes: Dalk_0389 or Dalk_1230 or MetaCyc_GHP2_391_MONOMER

10. (R)-2,3-Dihydroxy-3-methylpentanoate hydro-lyase, EC 4.2.1.9
   H2O + (S)-3-methyl-2-oxovalerate <-> (2R,3R)-2,3-dihydroxy-3-methylpentanoate  (intracellular)
   Genes: Dalk_0559 or Dalk_1825 or MetaCyc_GHP2_565_MONOMER or MetaCyc_GHP2_1842_MONOMER

11. (R)-2,3-Dihydroxy-3-methylpentanoate:NADP+ oxidoreductase (isomerizing), EC 1.1.1.86
   H(+) + (R)-3-hydroxy-3-methyl-2-oxopentanoate + NADPH <-> (2R,3R)-2,3-dihydroxy-3-methylpentanoate + NADP(+)  (intracellular)
   Genes: Dalk_0563

12. (R)-2,3-Dihydroxy-3-methylbutanoate:NADP+ oxidoreductase (isomerizing), EC 1.1.1.86
   H(+) + 3-hydroxy-3-methyl-2-oxobutanoate + NADPH <-> NADP(+) + 2,3-dihydroxy-3-methylbutanoate  (intracellular)
   Genes: Dalk_0563

13. 2,3-Dihydroxy-3-methylbutanoate hydro-lyase, EC 4.2.1.9
   2,3-dihydroxy-3-methylbutanoate <-> H2O + 3-methyl-2-oxobutanoate  (intracellular)
   Genes: Dalk_0559 or Dalk_1825 or MetaCyc_GHP2_565_MONOMER or MetaCyc_GHP2_1842_MONOMER

14. acetyl-CoA:3-methyl-2-oxobutanoate C-acetyltransferase (thioester-hydrolysing, carboxymethyl-forming), EC 2.3.3.13, 4.1.3.12
   H2O + acetyl-CoA(4-) + 3-methyl-2-oxobutanoate <-> H(+) + CoA + (2S)-2-isopropylmalate(2-)  (intracellular)
   Genes: Dalk_0564 or Dalk_0565 or MetaCyc_GHP2_571_MONOMER

15. L-Valine:pyruvate aminotransferase, EC 2.6.1.66
   3-methyl-2-oxobutanoate + L-alanine zwitterion <-> L-valine zwitterion + pyruvate  (intracellular)
   Genes: Dalk_0389 or Dalk_1230

16. pyruvate:2-oxobutanoate acetaldehydetransferase (decarboxylating), EC 2.2.1.6, 4.1.3.18
   H(+) + 2-oxobutanoate + pyruvate <-> (S)-2-hydroxy-2-ethyl-3-oxobutanoate + CO(2)  (intracellular)
   Genes: Dalk_0560 or Dalk_0561 or Dalk_1397 or Dalk_4163 or Dalk_5019 or MetaCyc_GHP2_566_MONOMER or MetaCyc_GHP2_567_MONOMER

17. (S)-2-Aceto-2-hydroxybutanoate:NADP+ oxidoreductase (isomerizing), EC 1.1.1.86, 5.4.99.3
   (S)-2-hydroxy-2-ethyl-3-oxobutanoate <-> (R)-3-hydroxy-3-methyl-2-oxopentanoate  (intracellular)
   Genes: Dalk_0563

18. pyruvate:pyruvate acetaldehydetransferase (decarboxylating), EC 2.2.1.6, 4.1.3.18
   H(+) + 2 pyruvate <-> CO(2) + 2-acetyllactate  (intracellular)
   Genes: Dalk_0560 or Dalk_0561 or Dalk_1397 or Dalk_4163 or Dalk_5019 or MetaCyc_GHP2_566_MONOMER or MetaCyc_GHP2_567_MONOMER

19. 2-Acetolactate methylmutase, EC 1.1.1.86, 5.4.99.3
   3-hydroxy-3-methyl-2-oxobutanoate <-> 2-acetyllactate  (intracellular)
   Genes: Dalk_0563

20. R01652, EC 1.1.1.85
   H(+) + (2S)-2-isopropyl-3-oxosuccinate(2-) <-> CO(2) + 4-methyl-2-oxopentanoate  (intracellular)
   Genes: Dalk_1240

21. L-Valine:NAD+ oxidoreductase(deaminating), EC 1.4.1.23, 1.4.1.9
   H(+) + NADH(2-) + NH4(+) + 3-methyl-2-oxobutanoate <-> L-valine zwitterion + H2O + NAD(+)  (intracellular)
   Genes: Dalk_0389 or Dalk_1230

22. L-Isoleucine:NAD+ oxidoreductase(deaminating), EC 1.4.1.9
   H2O + L-isoleucine zwitterion + NAD(+) <-> H(+) + NADH(2-) + NH4(+) + (S)-3-methyl-2-oxovalerate  (intracellular)
   Genes: Dalk_0389 or Dalk_1230

23. L-threonine ammonia-lyase (2-oxobutanoate-forming), EC 4.3.1.19
   NH4(+) + 2-oxobutanoate <-> L-threonine zwitterion  (intracellular)
   Genes: MetaCyc_GHP2_5275_MONOMER

24. (R)-2-Methylmalate hydro-lyase, EC 4.2.1.35
   H2O + citraconate(2-) <-> D-citramalate(2-)  (intracellular)
   Genes: Dalk_0180 or Dalk_0181

Genes: Dalk_0389, Dalk_1230, MetaCyc_GHP2_391_MONOMER, Dalk_0180, Dalk_0181, Dalk_1240, Dalk_0563, MetaCyc_GHP2_180_MONOMER, MetaCyc_GHP2_181_MONOMER, Dalk_0564, Dalk_0565, MetaCyc_GHP2_571_MONOMER, Dalk_0559, Dalk_1825, MetaCyc_GHP2_565_MONOMER, MetaCyc_GHP2_1842_MONOMER, Dalk_0560, Dalk_0561, Dalk_1397, Dalk_4163, Dalk_5019, MetaCyc_GHP2_566_MONOMER, MetaCyc_GHP2_567_MONOMER, MetaCyc_GHP2_5275_MONOMER